Carbohydrate-active enzymes of one genome, by CAZy family (locus or protein name [GenBank protein]).
Glycoside Hydrolases (GH) in 35 proteins; GlycosylTransferases (GT) in 39 proteins; Polysaccharide Lyases (PL) in 4 proteins; Carbohydrate Esterases (CE) in 4 proteins; Carbohydrate-Binding Modules (CBM) in 7 proteins

GH1 (1): SC319_10135 [WPN94706.1]
GH3 (3): SC319_07730 (NagZ) [WPN94254.1]; SC319_09905 [WPN94664.1]; SC319_07035 (BglX) [WPN94122.1]
GH13 (5): SC319_21550 (TreC) [WPN91793.1]; SC319_12400 [WPN95133.1]; SC319_13780 (TreS) [WPN90341.1]; SC319_14645 [WPN90505.1]; SC319_14640 (TreS) [WPN90504.1]
GH15 (1): SC319_09455 [WPN94578.1]
GH17 (1): SC319_08735 [WPN94450.1]
GH17+GT2 (1): SC319_06430 [WPN94006.1]
GH19 (2): SC319_12535 [WPN95155.1]; SC319_06140 [WPN93949.1]
GH23 (4): SC319_21530 (MltF) [WPN91789.1]; SC319_19375 [WPN91392.1]; SC319_08245 [WPN94355.1]; SC319_07665 [WPN94241.1]
GH23+CBM50+CBM50 (1): SC319_11795 [WPN95020.1]
GH39 (1): SC319_09405 [WPN94568.1]
GH50 (1): SC319_06740 [WPN94066.1]
GH68 (1): SC319_10115 [WPN94704.1]
GH73 (1): SC319_18650 (FlgJ) [WPN91256.1]
GH77 (1): SC319_12405 (MalQ) [WPN95134.1]
GH102 (1): SC319_24850 [WPN92407.1]
GH103 (2): SC319_23285 (MltB) [WPN92115.1]; SC319_23250 [WPN92109.1]
GH186 (2): SC319_01980 [WPN93168.1]; SC319_06240 [WPN93968.1]
GHnc (2): SC319_11135 [WPN94895.1]; SC319_09805 [WPN94646.1]
GT2 (8): SC319_02505 [WPN93269.1]; SC319_09425 [WPN94572.1]; SC319_13090 (ArnC) [WPN95260.1]; SC319_02285 [WPN93226.1]; SC319_00920 (PgaC) [WPN92971.1]; SC319_05755 [WPN93873.1]; SC319_05225 (Alg8) [WPN93769.1]; SC319_12370 [WPN95127.1]
GT2+GT2+GTnc (1): SC319_18615 [WPN91250.1]
GT4 (10): SC319_02440 [WPN93257.1]; SC319_09395 [WPN94566.1]; SC319_08125 [WPN94332.1]; SC319_22105 [WPN91897.1]; SC319_08105 [WPN94328.1]; SC319_02500 [WPN93268.1]; SC319_21050 [WPN95419.1]; SC319_10125 (fragment) [WPN95344.1]; SC319_09410 [WPN94569.1]; SC319_09400 [WPN94567.1]
GT5 (1): SC319_12415 (GlgA) [WPN95136.1]
GT9 (2): SC319_02430 (WaaF) [WPN93255.1]; SC319_02435 (WaaC) [WPN93256.1]
GT19 (1): SC319_06545 (LpxB) [WPN94028.1]
GT28 (1): SC319_05015 (MurG) [WPN93727.1]
GT30 (1): SC319_02555 (WaaA) [WPN93278.1]
GT35 (1): SC319_01875 [WPN93148.1]
GT51 (4): SC319_22410 (MrcB) [WPN91952.1]; SC319_02145 [WPN93200.1]; SC319_03205 (PbpC) [WPN95309.1]; SC319_25150 (MtgA) [WPN92466.1]
GT83 (2): SC319_13105 (ArnT) [WPN95263.1]; SC319_16770 (ArnT) [WPN90907.1]
GT104 (1): SC319_08365 (EarP) [WPN94379.1]
GT119 (2): SC319_23290 (RodA) [WPN95436.1]; SC319_05010 (FtsW) [WPN95324.1]
GT121 (1): SC319_02515 [WPN93270.1]
GTnc (1): SC319_14710 [WPN90516.1]
PL1 (1): SC319_14055 [WPN90393.1]
PL4 (1): SC319_14060 [WPN90394.1]
PL5 (1): SC319_05195 [WPN93763.1]
PL7 (1): SC319_24765 [WPN92393.1]
CE4 (1): SC319_18180 (PuuE) [WPN91168.1]
CE4+GH153 (1): SC319_00915 (PgaB) [WPN92970.1]
CE9 (1): SC319_21495 (NagA) [WPN91782.1]
CE11 (1): SC319_05045 (LpxC) [WPN93733.1]
CBM48+GH13 (3): SC319_12390 (GlgX) [WPN95131.1]; SC319_14635 (GlgB) [WPN90503.1]; SC319_12410 (TreZ) [WPN95135.1]
CBM50 (3): SC319_06630 [WPN94044.1]; SC319_01555 (LysM) [WPN93089.1]; SC319_02685 [WPN93303.1]

This is Pseudomonas sp. MUP56.